Cytoskeleton organisation > microtubular network > microtubule Tubulin heterodimer formation > gamma-Tubulin Ring Complex (gamma-TuRC) > component GCP3
Allium sativum, MapMan bin assignment (PLAZA 5.0)

Identifier: 20.1.2.1.3
Parent bin: Cytoskeleton organisation > microtubular network > microtubule Tubulin heterodimer formation > gamma-Tubulin Ring Complex (gamma-TuRC)

Genes assigned to this bin (1):
- Asa4G00525
